Organism: endosymbiont of Riftia pachyptila (vent Ph05). Proteins placed by automatic annotation (unreviewed entries).

Sub-pathway: L-homocysteine from O-succinyl-L-homoserine
Step 1 of 1. Genes: metZ (Rifp1Sym_bj00320, G2DD78)
  O-succinyl-L-homoserine + hydrogen sulfide = L-homocysteine + succinate [RHEA:27826]

Sub-pathway: L-homoserine from L-aspartate
Step 3 of 3: homoserine dehydrogenase (EC 1.1.1.3). Genes: thrA (Rifp1Sym_aj00110, G2DAG1)
  L-homoserine + NAD(+) = L-aspartate 4-semialdehyde + NADH + H(+) [RHEA:15757]

Sub-pathway: L-methionine from L-homocysteine (MetH route)
Step 1 of 1: methionine synthase (EC 2.1.1.13). Genes: metH' (Rifp1Sym_bk00260, G2DDA5)
  (6S)-5-methyl-5,6,7,8-tetrahydrofolate + L-homocysteine = (6S)-5,6,7,8-tetrahydrofolate + L-methionine [RHEA:11172]

Pathway: L-methionine biosynthesis via de novo pathway (amino-acid biosynthesis) in endosymbiont of Riftia pachyptila (vent Ph05).
